MapMan bin: RNA biosynthesis > transcriptional regulation > transcription factor (LFY)
Species: Dioscorea dumetorum
Database: MapMan bin assignment (PLAZA 5.0)
Identifier: 15.5.38
Parent bin: RNA biosynthesis > transcriptional regulation

Genes assigned to this bin (2):
- DDU606G0061
- DDU607G0009
